Protoheme biosynthesis in Charadrius vociferus

Class: Porphyrin-containing compound metabolism. Proteins placed by automatic annotation (unreviewed entries).

Sub-pathway: protoheme from protoporphyrin-IX
Step 1 of 1: protoporphyrin ferrochelatase (EC 4.98.1.1). Genes: N301_14919 (A0A0A0A9Y9)
  heme b + 2 H(+) = protoporphyrin IX + Fe(2+) [RHEA:22584]
